Ubiquinone and other terpenoid-quinone biosynthesis in Methanohalobium evestigatum Z-7303
Subsystem of KBase model GCF_000196655.1, a genome-scale metabolic model of Methanohalobium evestigatum Z-7303. It holds 11 reactions and 5 genes.
The model file names no subsystems; reactions are grouped by the subsystem or pathway that their identifiers have in BiGG, VMH, KEGG or MetaCyc, so a group may be only a fragment of its pathway.

1. L-Tyrosine:2-oxoglutarate aminotransferase, EC 2.6.1.1, 2.6.1.5, 2.6.1.57
   2-Oxoglutarate + L-Tyrosine <=> L-Glutamate + p-hydroxyphenylpyruvate  (cytosol)
   Genes: (METEV_RS00970 and hisC [METEV_RS10390] and METEV_RS08890 and METEV_RS05250) or hisC [METEV_RS10390]

2. Chorismate hydroxymutase, EC 5.4.4.2, 5.4.99.6
   Chorismate => Isochorismate  (cytosol)

3. rxn03397_c0, EC 2.1.1.201
   S-Adenosyl-L-methionine + 2-Octaprenyl-6-methoxy-1,4-benzoquinone => S-Adenosyl-homocysteine + H+ + 2-Octaprenyl-3-methyl-6-methoxy-1,4-benzoquinone  (cytosol)

4. 2-Octaprenyl-3-methyl-6-methoxy-1,4-benzoquinone ,NADPH2:oxygen oxidoreductase, EC 1.14.13.-
   NADPH + O2 + H+ + 2-Octaprenyl-3-methyl-6-methoxy-1,4-benzoquinone => H2O + NADP + 2-Octaprenyl-3-methyl-5-hydroxy-6-methoxy-1,4-benzoquinone  (cytosol)

5. 3-demethylubiquinone-9 3-o-methyltransferase, EC 2.1.1.64
   S-Adenosyl-L-methionine + 2-Octaprenyl-3-methyl-5-hydroxy-6-methoxy-1,4-benzoquinone => S-Adenosyl-homocysteine + H+ + Ubiquinone-8  (cytosol)

6. all-trans-octaprenyl-diphosphate:4-hydroxybenzoate 3-octaprenyltransferase, EC 2.5.1.-, 2.5.1.39
   4-Hydroxybenzoate + Farnesylfarnesylgeraniol => PPi + H+ + 3-Octaprenyl-4-hydroxybenzoate  (cytosol)

7. 3-octaprenyl-4-hydroxybenzoate carboxy-lyase, EC 4.1.1.-
   H+ + 3-Octaprenyl-4-hydroxybenzoate => CO2 + 2-Octaprenylphenol  (cytosol)
   Genes: METEV_RS02490

8. (1R,6R)-6-hydroxy-2-succinylcyclohexa-2,4-diene-1-carboxylate hydrolyase (2-succinylbenzoate-forming), EC 4.2.1.113
   SHCHC => H2O + Succinylbenzoate  (cytosol)

9. O-Succinylbenzoate:CoA ligase (AMP-forming), EC 6.2.1.26
   ATP + CoA + Succinylbenzoate => PPi + AMP + H+ + Succinylbenzoyl-CoA  (cytosol)

10. O-Succinylbenzoyl-CoA 1,4-dihydroxy-2-naphthoate-lyase, EC 4.1.3.36
   Succinylbenzoyl-CoA => CoA + 1-4-Dihydroxy-2-naphthoate  (cytosol)

11. S-adenosyl-L-methionine:3-(all-trans-octaprenyl)benzene-1,2-diol 2-O-methyltransferase, EC 2.1.1.222
   S-Adenosyl-L-methionine + 2-Octaprenyl-6-hydroxyphenol => S-Adenosyl-homocysteine + H+ + 2-Octaprenyl-6-methoxyphenol  (cytosol)

Genes: METEV_RS00970, hisC, METEV_RS08890, METEV_RS05250, METEV_RS02490